Peptidoglycan biosynthesis in Bacteroides cellulosilyticus CL02T12C19

Class: Cell wall biogenesis. Proteins placed by automatic annotation (unreviewed entries).

Member: D-alanine--D-alanine ligase (EC 6.3.2.4). Genes: ddl (HMPREF1062_02368, I9QQJ0)
  2 D-alanine + ATP = D-alanyl-D-alanine + ADP + phosphate + H(+) [RHEA:11224]
Member: UDP-N-acetylmuramate dehydrogenase (EC 1.3.1.98). Genes: murB (HMPREF1062_01488, I8W9T9)
  UDP-N-acetyl-alpha-D-muramate + NADP(+) = UDP-N-acetyl-3-O-(1-carboxyvinyl)-alpha-D-glucosamine + NADPH + H(+) [RHEA:12248]
Member: glutamate racemase (EC 5.1.1.3). Genes: murI (HMPREF1062_02391, I9FF83)
  L-glutamate = D-glutamate [RHEA:12813]
Member: UDP-N-acetylmuramoyl-L-alanine--D-glutamate ligase (EC 6.3.2.9). Genes: murD (HMPREF1062_02181, I8W3B0)
  UDP-N-acetyl-alpha-D-muramoyl-L-alanine + D-glutamate + ATP = UDP-N-acetyl-alpha-D-muramoyl-L-alanyl-D-glutamate + ADP + phosphate + H(+) [RHEA:16429]
Member: UDP-N-acetylglucosamine 1-carboxyvinyltransferase (EC 2.5.1.7). Genes: murA (HMPREF1062_02683, I9QND5)
  phosphoenolpyruvate + UDP-N-acetyl-alpha-D-glucosamine = UDP-N-acetyl-3-O-(1-carboxyvinyl)-alpha-D-glucosamine + phosphate [RHEA:18681]
Member: UDP-N-acetylmuramate--L-alanine ligase (EC 6.3.2.8). Genes: murC (HMPREF1062_02178, I9FFX8)
  UDP-N-acetyl-alpha-D-muramate + L-alanine + ATP = UDP-N-acetyl-alpha-D-muramoyl-L-alanine + ADP + phosphate + H(+) [RHEA:23372]
Member: UDP-N-acetylmuramoyl-L-alanyl-D-glutamate--2,6-diaminopimelate ligase (EC 6.3.2.13). Genes: murE (HMPREF1062_02183, I9FFY3)
  UDP-N-acetyl-alpha-D-muramoyl-L-alanyl-D-glutamate + meso-2,6-diaminopimelate + ATP = UDP-N-acetyl-alpha-D-muramoyl-L-alanyl-gamma-D-glutamyl-meso-2,6-diaminopimelate + ADP + phosphate + H(+) [RHEA:23676]
Member: peptidoglycan glycosyltransferase (EC 2.4.99.28). Genes: mtgA (HMPREF1062_03504, I8VRP5)
  [GlcNAc-(1->4)-Mur2Ac(oyl-L-Ala-gamma-D-Glu-L-Lys-D-Ala-D-Ala)](n)-di-trans,octa-cis-undecaprenyl diphosphate + beta-D-GlcNAc-(1->4)-Mur2Ac(oyl-L-Ala-gamma-D-Glu-L-Lys-D-Ala-D-Ala)-di-trans,octa-cis-undecaprenyl diphosphate = [GlcNAc-(1->4)-Mur2Ac(oyl-L-Ala-gamma-D-Glu-L-Lys-D-Ala-D-Ala)](n+1)-di-trans,octa-cis-undecaprenyl diphosphate + di-trans,octa-cis-undecaprenyl diphosphate + H(+) [RHEA:23708]
Member: UDP-N-acetylmuramoyl-tripeptide--D-alanyl-D-alanine ligase (EC 6.3.2.10). Genes: murF (HMPREF1062_02333, I9QQG1)
  D-alanyl-D-alanine + UDP-N-acetyl-alpha-D-muramoyl-L-alanyl-gamma-D-glutamyl-meso-2,6-diaminopimelate + ATP = UDP-N-acetyl-alpha-D-muramoyl-L-alanyl-gamma-D-glutamyl-meso-2,6-diaminopimeloyl-D-alanyl-D-alanine + ADP + phosphate + H(+) [RHEA:28374]
Member: phospho-N-acetylmuramoyl-pentapeptide-transferase (EC 2.7.8.13). Genes: mraY (HMPREF1062_02182, I9QS04)
  UDP-N-acetyl-alpha-D-muramoyl-L-alanyl-gamma-D-glutamyl-meso-2,6-diaminopimeloyl-D-alanyl-D-alanine + di-trans,octa-cis-undecaprenyl phosphate = di-trans,octa-cis-undecaprenyl diphospho-N-acetyl-alpha-D-muramoyl-L-alanyl-D-glutamyl-meso-2,6-diaminopimeloyl-D-alanyl-D-alanine + UMP [RHEA:28386]
Member: undecaprenyldiphospho-muramoylpentapeptide beta-N-acetylglucosaminyltransferase (EC 2.4.1.227). Genes: murG (HMPREF1062_02179, I8W0P4)
  di-trans,octa-cis-undecaprenyl diphospho-N-acetyl-alpha-D-muramoyl-L-alanyl-D-glutamyl-meso-2,6-diaminopimeloyl-D-alanyl-D-alanine + UDP-N-acetyl-alpha-D-glucosamine = di-trans,octa-cis-undecaprenyl diphospho-[N-acetyl-alpha-D-glucosaminyl-(1->4)]-N-acetyl-alpha-D-muramoyl-L-alanyl-D-glutamyl-meso-2,6-diaminopimeloyl-D-alanyl-D-alanine + UDP + H(+) [RHEA:31227]
Other members. Genes: HMPREF1062_00687 (I8WGC0)
